Biotin biosynthesis in Prochlorococcus marinus subsp. marinus str. CCMP1375

Class: Cofactor biosynthesis. Proteins placed by automatic annotation (unreviewed entries).

Sub-pathway: 7,8-diaminononanoate from 8-amino-7-oxononanoate (SAM route)
Step 1 of 1: adenosylmethionine--8-amino-7-oxononanoate transaminase (EC 2.6.1.62). Genes: cioA (Pro_1626, Q7VA41)
  (8S)-8-amino-7-oxononanoate + S-adenosyl-L-methionine = S-adenosyl-4-methylsulfanyl-2-oxobutanoate + (7R,8S)-7,8-diammoniononanoate [RHEA:16861]

Sub-pathway: biotin from 7,8-diaminononanoate
Step 1 of 2: dethiobiotin synthase (EC 6.3.3.3). Genes: cioD (Pro_1625, Q7VA42)
  (7R,8S)-7,8-diammoniononanoate + CO2 + ATP = (4R,5S)-dethiobiotin + ADP + phosphate + 3 H(+) [RHEA:15805]
